Chromatin organisation > post-translational histone modification > PRC1 bifunctional histone ubiquitination and methylation reader complex > core components > modification reader component LHP1
Chenopodium quinoa, MapMan bin assignment (PLAZA 5.0)

Identifier: 12.3.6.1.4
Parent bin: Chromatin organisation > post-translational histone modification > PRC1 bifunctional histone ubiquitination and methylation reader complex > core components

Genes assigned to this bin (2):
- AUR62038028
- AUR62014507
